Organism: Pseudoduganella namucuonensis. Proteins placed by automatic annotation (unreviewed entries).

Sub-pathway: menaquinol from 1,4-dihydroxy-2-naphthoate
Step 2 of 2: demethylmenaquinone methyltransferase (EC 2.1.1.163); 2-methoxy-6-polyprenyl-1,4-benzoquinol methylase (EC 2.1.1.201). Genes: ubiE (SAMN05216552_101660, A0A1I7KCQ1)
  a 2-demethylmenaquinol + S-adenosyl-L-methionine = a menaquinol + S-adenosyl-L-homocysteine + H(+) [RHEA:42640]
  a 2-methoxy-6-(all-trans-polyprenyl)benzene-1,4-diol + S-adenosyl-L-methionine = a 5-methoxy-2-methyl-3-(all-trans-polyprenyl)benzene-1,4-diol + S-adenosyl-L-homocysteine + H(+) [RHEA:28286]

Pathway: menaquinone biosynthesis (quinol/quinone metabolism) in Pseudoduganella namucuonensis.
